Myo-inositol degradation into D-glucuronate in Malurus cyaneus samueli

Class: Polyol metabolism. Proteins placed by automatic annotation (unreviewed entries).

Sub-pathway: D-glucuronate from myo-inositol
Step 1 of 1: inositol oxygenase (EC 1.13.99.1). Genes: ENSMCSG00000003271.1 (A0A8C5TGK2)
  myo-inositol + O2 = D-glucuronate + H2O + H(+) [RHEA:23696]
